# Protein homeostasis > proteolysis > metallopeptidase activities > aminopeptidase activities > M1-class neutral/aromatic-hydroxyl amino acid aminopeptidase

Organism: Eucalyptus grandis
Source: MapMan bin assignment (PLAZA 5.0)

Genes assigned to this bin (7):
Eucgr.J02678 Eucgr.J02839 LOC104421822 LOC104421823 LOC104437866 LOC104437868 LOC104441733

Identifier: 19.4.5.6.5
Parent bin: Protein homeostasis > proteolysis > metallopeptidase activities > aminopeptidase activities
